Organism: Wickerhamiella sorbophila. Proteins placed by automatic annotation (unreviewed entries).

Member: glutamate synthase (NADH) (EC 1.4.1.14). Genes: B9G98_00116 (A0A2T0FBX2)
  2 L-glutamate + NAD(+) = L-glutamine + 2-oxoglutarate + NADH + H(+) [RHEA:13753]

Pathway: nitrogen metabolism (energy metabolism) in Wickerhamiella sorbophila.
